# Protein homeostasis > ubiquitin-proteasome system > ubiquitin-fold protein deconjugation > ubiquitin deconjugation > OTU deubiquitinase activities > deubiquitinase (OTU3-4)

Organism: Coffea canephora
Source: MapMan bin assignment (PLAZA 5.0)

Genes assigned to this bin (4):
- Cc02_g10260
- Cc06_g01730
- Cc06_g16410
- Cc11_g16730

Identifier: 19.2.3.1.2.3
Parent bin: Protein homeostasis > ubiquitin-proteasome system > ubiquitin-fold protein deconjugation > ubiquitin deconjugation > OTU deubiquitinase activities
